Polypeptide chain elongation in Streptomyces agglomeratus

Class: Protein biosynthesis. Proteins placed by automatic annotation (unreviewed entries).

Other members. Genes: efp (AS594_28555, A0A1E5PE85)
